# IARS2
Organism: Homo sapiens

Predicted complexes listed under this subunit:
1. PPAT, IARS2 [hu.MAP2]
2. CRYZ, IARS2 [hu.MAP3]
3. PCK2, IARS2 [hu.MAP3]
4. CRYZ, PCK2, IARS2 [hu.MAP3]
5. CRYZ, TARS2, IARS2 [hu.MAP3]
6. PPAT, CBR4, HSD17B8, IARS2 [hu.MAP2]
7. CRYZ, PCK2, NIPSNAP1, IARS2 [hu.MAP3]
8. PPAT, CBR4, HSD17B8, MOCOS, IARS2 [hu.MAP2]